Organism: Mus musculus
Source: Rat Genome Database disease ontology annotations
Further genes annotated only to more specific terms: 496
Evidence codes: ISO sequence orthology

Genes annotated directly (5):
- Otx2 (orthodenticle homeobox 2): ISO from CTD PMID:12183386
- Pcsk5 (proprotein convertase subtilisin/kexin type 5): ISO from CTD PMID:18519639
- Pold1 (polymerase (DNA directed), delta 1, catalytic subunit): ISO from CTD PMID:23770608
- Smo (smoothened, frizzled class receptor): ISO from CTD PMID:16580747
- Twsg1 (twisted gastrulation BMP signaling modulator 1): ISO from CTD PMID:15013800

Disease: Jaw Abnormalities
Congenital absence of or defects in structures of the jaw.
Identifier: DOID:9000066
Synonyms: Jaw Abnormality
Parent terms: is a Jaw Diseases; is a Maxillofacial Abnormalities
Child terms with annotated genes: orofacial cleft (283); agnathia-otocephaly complex (3); cleft palate-lateral synechia syndrome (1); gnathodiaphyseal dysplasia (1); Weissenbacher-Zweymuller syndrome (19); jaw-winking syndrome (2); cleft palate (212); Retrognathia (121); Prognathism (1); Mandibular Hypoplasia, Deafness, Progeroid Features, and Lipodystrophy Syndrome (1); Impaired intellectual development, anterior maxillary protrusion, and strabismus (1); Micrognathism (198)
